EMBL GEMs Bacillus solani FJAT 18043, a genome-scale metabolic model of Bacillus solani FJAT 18043: subsystems with one or two reactions
The model file names no subsystems; reactions are grouped by the subsystem or pathway that their identifiers have in BiGG, VMH, KEGG or MetaCyc, so a group may be only a fragment of its pathway.

1. 2 succinyl 6 hydroxy 2 4 cyclohexadiene 1 carboxylate synthase, EC 2.2.1.9, 2.5.1.64, 4.1.1.71
   2-Oxoglutarate + H+ + Isochorismate => 2-Succinyl-6-hydroxy-2,4-cyclohexadiene-1-carboxylate + CO2 + Pyruvate  (cytosol)
   Genes: WP_056686062.1
Subsystem: Ubiquinone and other terpenoid-quinone biosynthesis

1. 3-oxoadipyl-CoA thiolase, EC 2.3.1.174
   CoA + 3-Oxoadipyl-CoA => Acetyl-CoA + Succinyl-CoA  (cytosol)
   Genes: WP_053475878.1 or WP_053476887.1
Subsystem: Benzoate degradation

1. 5 carboxymethyl 2 hydroxymuconate delta isomerase, EC 5.3.3.10
   5-Carboxymethyl-2-hydroxymuconate => 5-Carboxy-2-oxohept-3-enedioate  (cytosol)
2. 2-hydroxyhepta-2,4-diene-1,7-dioate isomerase
   2-Hydroxyhepta-2-4-dienedioate <=> 2-Oxohept-3-ene-1,7-dioate  (cytosol)
   Genes: WP_053475207.1
Subsystem: Tyrosine metabolism

1. [acyl-carrier-protein] phosphodiesterase, EC 3.1.4.14
   Acyl carrier protein + H2O => Apoprotein + H+ + Pantetheine 4'-phosphate  (cytosol)
   Genes: WP_053476315.1 or WP_082446519.1
Subsystem: Vitamins & Cofactor Biosynthesis

1. Acyl Carrier Protein Synthase, EC 3.6.1.-
   CoA + H2O => 2 H+ + Pantetheine 4'-phosphate + Adenosine 3',5'-bisphosphate  (cytosol)
   Genes: WP_053477476.1
2. Phosphopantothenate-cysteine ligase, EC 6.3.2.5
   D-4'-Phosphopantothenate + CTP + L-Cysteine => N-((R)-4-Phosphopantothenoyl)-L-cysteine + CDP + H+ + Phosphate  (cytosol)
   Genes: WP_053475613.1
Subsystem: Vitamins and Cofactor Biosynthesis

1. Acetyl-CoA synthase (propionate), EC 6.2.1.17
   ATP + CoA + Propionate (n-C3:0) => AMP + Propanoyl-CoA + Diphosphate  (cytosol)
   Genes: WP_053477327.1
2. Propionyl-CoA carboxylase, EC 6.4.1.3
   ATP + Bicarbonate + Propanoyl-CoA => ADP + H+ + (S)-Methylmalonyl-CoA + Phosphate  (cytosol)
   Genes: WP_053475562.1 or WP_053476926.1 or (WP_053475561.1 and WP_053476926.1)
Subsystem: Propanoate metabolism

1. Acetoin dehydrogenase
   CoA + NAD+ + R Acetoin => Acetaldehyde + Acetyl-CoA + H+ + NADH  (cytosol)
   Genes: WP_053477328.1 and WP_053477329.1 and WP_053477330.1
Subsystem: Alternate Carbon, Butanediol Metabolism

1. Phosphoribosylaminoimidazole carboxylase  ATP dependent
   5-amino-1-(5-phospho-D-ribosyl)imidazole + ATP + CO2 + H2O => 5-amino-1-(5-phospho-D-ribosyl)imidazole-4-carboxylate + ADP + 2 H+ + Phosphate  (cytosol)
   Genes: WP_053479297.1 and WP_056687039.1
Subsystem: Purine metabolism (De novo)

1. D-alanine transaminase, EC 2.6.1.21
   2-Oxoglutarate + D-Alanine <=> D-Glutamate + Pyruvate  (cytosol)
   Genes: WP_053477364.1
Subsystem: Stickland Reaction

1. Aldehyde dehydrogenase  formaldehyde  NAD, EC 1.2.1.46
   Formaldehyde + H2O + NAD+ => Formate + 2 H+ + NADH  (cytosol)
   Genes: WP_053476107.1
Subsystem: Redox Metabolism

1. Aldehyde dehydrogenase (indole-3-acetaldehyde, NAD), EC 1.2.1.3
   H2O + NAD+ + Indole 3 acetaldehyde => 2 H+ + NADH + Indole 3 acetate  (cytosol)
   Genes: WP_053476324.1
2. Tryptophan transaminase, EC 2.6.1.27
   2-Oxoglutarate + L-Tryptophan <=> L-Glutamate + Indolepyruvate  (cytosol)
   Genes: WP_053474786.1 or WP_053477698.1 or WP_053478657.1 or WP_053479222.1
Subsystem: Tryptophan metabolism

1. Anthranilate synthase 2, EC 4.1.3.27
   Chorismate + Ammonium => Anthranilate + H+ + H2O + Pyruvate  (cytosol)
   Genes: WP_053476533.1 and WP_082446617.1
Subsystem: Phenylalanine, tyrosine and tryptophan biosynthesis

1. L-arginine transport via ABC system, EC 3.6.3.21
   ATP [cytosol] + H2O [cytosol] + L-Arginine [extracellular space] => ADP [cytosol] + L-Arginine [cytosol] + H+ [cytosol] + Phosphate [cytosol]
   Genes: WP_053476930.1 and WP_053476931.1 and WP_053476932.1
2. L-threonine transport via ABC system
   ATP [cytosol] + H2O [cytosol] + L-Threonine [extracellular space] => ADP [cytosol] + H+ [cytosol] + Phosphate [cytosol] + L-Threonine [cytosol]
   Genes: WP_053477776.1 and WP_053477777.1 and WP_053477778.1 and WP_053478900.1 and WP_056686142.1
Subsystem: ATP-driven transport

1. Beta-glucoside kinase
   ATP + H2O + Cellobiose => ADP + D-Glucose 6-phosphate + D-Glucose + H+  (cytosol)
   Genes: WP_075209267.1
2. Alpha glucosidase, EC 3.2.1.20
   H2O + Maltose => 2 D-Glucose  (cytosol)
   Genes: WP_053478051.1 or WP_082446468.1
Subsystem: Starch and sucrose metabolism

1. Biotin synthase, EC 2.8.1.6
   Dethiobiotin + 2 Sulfur => Biotin + H+ + Hydrogen sulfide  (cytosol)
   Genes: WP_056685033.1
Subsystem: Coenzymes and prosthetic groups

1. Benzaldehyde dehydrogenase, EC 1.2.1.29
   H2O + NAD+ + Benzaldehyde => 2 H+ + NADH + Benzoate  (cytosol)
   Genes: WP_053476372.1
2. VNDH 2, EC 1.2.1.64
   H2O + NAD+ + 4-Hydroxybenzaldehyde => 4-Hydroxybenzoate + 2 H+ + NADH  (cytosol)
   Genes: WP_053476372.1
Subsystem: Aromatic Compound degradation

1. Celluase
   2 H2O + Cellulose (n=6 repeating units) => 3 Cellobiose  (cytosol)
Subsystem: Cellulose Metabolism

1. Choline dehydrogenase, EC 1.1.1.1
   Choline + NAD+ => Betaine aldehyde + H+ + NADH  (cytosol)
   Genes: WP_053475047.1
2. D amino acid oxidase, EC 1.4.3.3
   D-Alanine + H2O + O2 => Hydrogen peroxide + Ammonium + Pyruvate  (cytosol)
   Genes: WP_053474606.1
Subsystem: Other Amino Acid Metabolism

1. Dihydroneopterin aldolase
   Dihydroneopterin => Glycolaldehyde + 2 Amino 4 hydroxy 6 hydroxymethyl 7 8 dihydropteridine  (cytosol)
   Genes: WP_053479382.1
2. Dihydropteroate synthase
   4-Aminobenzoate + 2 Amino 4 hydroxy 6 hydroxymethyl 7 8 dihydropteridine => Dihydropteroate + H2O  (cytosol)
   Genes: WP_056681708.1
Subsystem: Folate biosynthesis

1. GTP cyclohydrolase II
   GTP + 3 H2O => Formate + 2 H+ + Diphosphate + 2 5 Diamino 6 hydroxy 4 5 phosphoribosylamino pyrimidine  (cytosol)
   Genes: WP_053476612.1
2. Diaminohydroxyphosphoribosylaminopyrimidine deaminase
   H+ + H2O + 2 5 Diamino 6 hydroxy 4 5 phosphoribosylamino pyrimidine => 5-Amino-6-(5'-phosphoribosylamino)uracil + Ammonium  (cytosol)
   Genes: WP_053476614.1
Subsystem: Riboflavin metabolism

1. Decaprenyl synthase, EC 2.5.1.91
   Farnesyl diphosphate + 7 Isopentenyl diphosphate => 7 Diphosphate + All trans Decaprenyl diphosphate  (cytosol)
   Genes: WP_056684928.1
2. Undecaprenyl-diphosphate synthase
   Isopentenyl diphosphate + All trans Decaprenyl diphosphate => Diphosphate + Undecaprenyl diphosphate  (cytosol)
   Genes: WP_056684928.1
Subsystem: Polyprenyl Metabolism

1. D Fructose 1 phosphate D glyceraldehyde 3 phosphate lyase, EC 4.1.2.13
   D-Fructose 1-phosphate <=> Dihydroxyacetone phosphate + D-Glyceraldehyde  (cytosol)
   Genes: WP_053478419.1 or WP_053478524.1
Subsystem: Fructose and mannose metabolism

1. Formate dehydrogenase, EC 1.2.1.2
   Formate + NAD+ => CO2 + NADH  (cytosol)
   Genes: WP_053478841.1 and WP_056685111.1
Subsystem: Methane metabolism

1. Formate Dehydrogenase(Ferredoxin dependent)
   CO2 + H+ + Ferredoxin (reduced form 4:2) => Formate + Ferredoxin (oxidized form 4:2)  (cytosol)
   Genes: WP_082446615.1
Subsystem: Wood Ljungadhl Pathway

1. FMN dependent monooxygenase  hexanesulfonate
   O2 + Flavin mononucleotide reduced + Hexanesulfonate => FMN + H+ + H2O + Sulfite + Hexanal  (cytosol)
2. FMN dependent monooxygenase  taurine
   O2 + Taurine + Flavin mononucleotide reduced => FMN + H+ + H2O + Sulfite + Aminoacetaldehyde  (cytosol)
Subsystem: Phosphate and sulfur

1. FRDO, EC 1.18.1.2
   NADP+ + Reduced ferredoxin <=> H+ + NADPH + Oxidized ferredoxin  (cytosol)
Subsystem: Respiratory chain

1. Glycine cleavage complex, EC 2.1.2.10
   5,6,7,8-Tetrahydrofolate + S Aminomethyldihydrolipoylprotein => 5,10-Methylenetetrahydrofolate + Ammonium + Dihydrolipolprotein  (cytosol)
   Genes: WP_056685549.1
Subsystem: One carbon pool by folate

1. D-glucarate transport via proton symport, reversible
   D-Glucarate [extracellular space] + H+ [extracellular space] <=> D-Glucarate [cytosol] + H+ [cytosol]
   Genes: WP_056682648.1
2. 3-phenylpropionate transport via proton symport, reversible
   H+ [extracellular space] + Phenylpropanoate [extracellular space] <=> H+ [cytosol] + Phenylpropanoate [cytosol]
   Genes: WP_053478346.1
Subsystem: Putative Transporters

1. Glutathione peridoxase, EC 1.11.1.9
   2 Reduced glutathione + Hydrogen peroxide => Oxidized glutathione + 2 H2O  (cytosol)
   Genes: WP_056684585.1
Subsystem: Glutathione metabolism

1. B-ketoacyl synthetase (palmitate, n-C16:0), EC 2.3.1.85
   Acetyl-CoA + 20 H+ + 7 Malonyl-CoA + 14 NADPH => 7 CO2 + 8 CoA + 6 H2O + Hexadecanoate (n-C16:0) + 14 NADP+  (cytosol)
   Genes: (WP_053474700.1 and WP_053478193.1) or (WP_053476235.1 and WP_053478579.1 and WP_053479301.1 and WP_056683528.1 and WP_056684080.1 and WP_056684083.1)
Subsystem: Fatty acid elongation

1. Potassium transport out via proton antiport
   Potassium [cytosol] + H+ [extracellular space] => H+ [cytosol] + Potassium [extracellular space]
   Genes: WP_053477817.1 or WP_053477818.1 or WP_053477820.1 or WP_053477821.1 or WP_053477822.1 or WP_053477852.1
Subsystem: Channel-type facilitator

1. Myo Inositol 1 phosphate synthase, EC 5.5.1.4
   D-Glucose 6-phosphate => 1D-myo-Inositol 1-phosphate  (cytosol)
   Genes: WP_053478070.1
Subsystem: Inositol phosphate metabolism

1. Methylmalonate-semialdehyde dehydrogenase (propanol), EC 1.2.1.87
   CoA + NAD+ + Propanal <=> H+ + NADH + Propanoyl-CoA  (cytosol)
   Genes: WP_056685005.1
Subsystem: 1 2 Propanediol Catabolism

1. NAPRTase, EC 2.4.2.11
   H+ + Nicotinate + 5-Phospho-alpha-D-ribose 1-diphosphate => Nicotinate D-ribonucleotide + Diphosphate  (cytosol)
   Genes: WP_053476123.1
Subsystem: Nicotinate and nicotinamide metabolism

1. Nucleoside-triphosphatase (ATP), EC 3.6.4.9
   ATP + H2O => ADP + H+ + Phosphate  (cytosol)
   Genes: WP_053475621.1 or WP_053477069.1 or WP_056681695.1
2. ATP maintenance requirement, EC 3.6.1.15, 3.6.1.3, 3.6.1.5
   ATP + H2O => ADP + H+ + Phosphate  (cytosol)
   Genes: none (spontaneous)
Subsystem: Biomass and maintenance functions

1. Pullulane hydrolysis by alpha-1,6 pullulanase and ?
   399 H2O + Pullulan (n=1200 repeat units, alpha-1,4 and alph-1,6 bounds) => 400 Maltotriose  (extracellular space)
   Genes: WP_053477361.1
Subsystem: Starch metabolism

1. Pyridoxal oxidase, EC 1.4.3.5
   2 Hydrogen peroxide + Pyridoxamine => 2 H2O + Ammonium + 0.5 O2 + Pyridoxal  (cytosol)
Subsystem: Pyridoxine Metabolism

1. Raffinose hydrolyzing enzyme, EC 3.2.1.26
   H2O + Raffinose => D-Fructose + Melibiose  (cytosol)
   Genes: WP_056682010.1
Subsystem: Raffinose Metabolism

1. Sucrose phosphate synthase, EC 2.4.1.14
   D-Fructose 6-phosphate + UDPglucose => H+ + Sucrose 6-phosphate + UDP  (cytosol)
   Genes: WP_082446557.1
Subsystem: Glycogen and sucrose metabolism

1. Serine-pyruvate aminotransferase, EC 2.6.1.51
   Pyruvate + L-Serine <=> L-Alanine + Hydroxypyruvate  (cytosol)
   Genes: WP_053478934.1
Subsystem: Alanine, aspartate and glutamate metabolism

1. Succinyl-coA reductase (NADPH), EC 1.2.1.76
   H+ + NADPH + Succinyl-CoA <=> CoA + NADP+ + Succinic semialdehyde  (cytosol)
   Genes: WP_053477347.1
Subsystem: Oxidoreduction of electron transfer metabolites

1. Succinate:fumarate antiporter
   Succinate [cytosol] + Fumarate [extracellular space] <=> Fumarate [cytosol] + Succinate [extracellular space]
   Genes: WP_053475925.1
Subsystem: FUM transport

1. Sucrose transport in via ABC transport
   ATP [cytosol] + H2O [cytosol] + Sucrose [extracellular space] => ADP [cytosol] + H+ [cytosol] + Phosphate [cytosol] + Sucrose [cytosol]
Subsystem: SUC transport

1. DTDP-4-dehydrorhamnose reductase, EC 1.1.1.133
   DTDP-L-rhamnose + NADP+ <=> DTDP-4-dehydro-6-deoxy-L-mannose + H+ + NADPH  (cytosol)
   Genes: WP_053475825.1
Subsystem: Lipopolysaccharide biosynthesis

1. Hydrogen peroxide reductase (thioredoxin), EC 1.11.1.16
   Hydrogen peroxide + Reduced thioredoxin => 2 H2O + Oxidized thioredoxin  (cytosol)
   Genes: (WP_053477226.1 and WP_053478872.1) or (WP_053478000.1 and WP_056683979.1) or (WP_056683979.1 and WP_056686153.1)
Subsystem: Cofactor and Prosthetic Group Metabolism

1. L-allo-Threonine Aldolase, EC 4.1.2.5
   L-Allo-threonine => Acetaldehyde + Glycine  (cytosol)
   Genes: WP_053478533.1
2. Threonine aldolase, EC 4.1.2.5
   L-Threonine => Acetaldehyde + Glycine  (cytosol)
   Genes: WP_053478533.1
Subsystem: Glycine, serine, alanine, and threonine metabolism

1. Thiaminase, EC 3.5.99.2
   H2O + Thiamin => 4-Amino-5-hydroxymethyl-2-methylpyrimidine + 4-Methyl-5-(2-hydroxyethyl)-thiazole + H+  (cytosol)
   Genes: WP_053476073.1
Subsystem: Thiamine metabolism

1. UDP-N-acetyl-D-glucosamine 2-epimerase (Hydrolysis), EC 5.1.3.7
   H2O + UDP-N-acetyl-D-glucosamine => N-Acetyl-D-mannosamine + H+ + UDP  (cytosol)
   Genes: WP_053478721.1
Subsystem: Aminosugar metabolism